# Histidine metabolism - Pseudomonas corrugata
KEGG pathway pcg00340
Organism: Pseudomonas corrugata (Prokaryotes > Bacteria > other Gammaproteobacteria > Pseudomonas)
Genes are placed on KEGG's reference pathway by orthology. The organism may not use every step.
Only part of this genome's gene assignments is listed here.
Class: Metabolism > Amino acid metabolism

[Histidine degradation, histidine => N-formiminoglutamate => glutamate (module M00045, complete in this genome)]
1. L-Histidine => Urocanate. Reaction R01168.
2. Urocanate => 4-Imidazolone-5-propanoate. Reaction R02914.
3. 4-Imidazolone-5-propanoate => N-Formimino-L-glutamate. 4-Imidazolone-5-propanoate + H2O <=> N-Formimino-L-glutamate (R02288, EC 3.5.2.7). Catalysed by imidazolonepropionase: AXG94_17095.
4. N-Formimino-L-glutamate => N-Formyl-L-glutamate. N-Formimino-L-glutamate + H2O <=> N-Formyl-L-glutamate + Ammonia (R02286, EC 3.5.3.13). Catalysed by formimidoylglutamate deiminase: AXG94_17045.
5. N-Formyl-L-glutamate => L-Glutamate. N-Formyl-L-glutamate + H2O <=> Formate + L-Glutamate (R00525, EC 3.5.1.68). Catalysed by N-formylglutamate deformylase: AXG94_17100.

[Further reactions]
* 5-Phospho-alpha-D-ribose 1-diphosphate <=> 1-(5-Phospho-D-ribosyl)-ATP. 1-(5-Phospho-D-ribosyl)-ATP + Diphosphate <=> ATP + 5-Phospho-alpha-D-ribose 1-diphosphate (R01071, EC 2.4.2.17). Catalysed by ATP phosphoribosyltransferase: hisG (AXG94_19865); ATP phosphoribosyltransferase regulatory subunit: hisZ (AXG94_17945).
* Phosphoribosyl-AMP => 5-(5-Phospho-D-ribosylaminoformimino)-1-(5-phosphoribosyl)-imidazole-4-carboxamide. Phosphoribosyl-AMP + H2O <=> 5-(5-Phospho-D-ribosylaminoformimino)-1-(5-phosphoribosyl)-imidazole-4-carboxamide (R04037, EC 3.5.4.19). Catalysed by phosphoribosyl-AMP cyclohydrolase: hisI (AXG94_17165).
* N-(5'-Phospho-D-1'-ribulosylformimino)-5-amino-1-(5''-phospho-D-ribosyl)-4-imidazolecarboxamide => D-erythro-1-(Imidazol-4-yl)glycerol 3-phosphate. N-(5'-Phospho-D-1'-ribulosylformimino)-5-amino-1-(5''-phospho-D-ribosyl)-4-imidazolecarboxamide + L-Glutamine <=> D-erythro-1-(Imidazol-4-yl)glycerol 3-phosphate + 1-(5'-Phosphoribosyl)-5-amino-4-imidazolecarboxamide + L-Glutamate (R04558, EC 4.3.2.10). Catalysed by imidazole glycerol-phosphate synthase subunit HisH: hisH (AXG94_16890).
* 3-(Imidazol-4-yl)-2-oxopropyl phosphate <=> L-Histidinol phosphate. L-Histidinol phosphate + 2-Oxoglutarate <=> 3-(Imidazol-4-yl)-2-oxopropyl phosphate + L-Glutamate (R03243, EC 2.6.1.9). Catalysed by histidinol-phosphate aminotransferase: AXG94_19875, AXG94_23725.
* L-Glutamate + L-Cysteine => gamma-L-Glutamyl-L-cysteine. ATP + L-Glutamate + L-Cysteine <=> ADP + Orthophosphate + gamma-L-Glutamyl-L-cysteine (R00894, EC 6.3.2.2). Catalysed by glutamate---cysteine ligase: AXG94_16550.
* Imidazole-4-acetaldehyde => Imidazole-4-acetate. Imidazole-4-acetaldehyde + NAD+ + H2O <=> Imidazole-4-acetate + NADH + H+ (R04065, EC 1.2.1.3). Catalysed by aldehyde dehydrogenase (NAD+): AXG94_01985, AXG94_05130.
* N-Methylhistamine => Methylimidazole acetaldehyde. N-Methylhistamine + H2O + Oxygen <=> Methylimidazole acetaldehyde + Ammonia + Hydrogen peroxide (R04674, EC 1.4.3.4). Catalysed by monoamine oxidase: AXG94_13420.

[Modules complete in this genome]
* Histidine biosynthesis, PRPP => histidine (M00026)
* Histidine degradation, histidine => N-formiminoglutamate => glutamate (M00045)
